Pyridoxal 5'-phosphate salvage pathway

Organism: Humulus lupulus
Source: Plant Reactome R-HLH-1119534; GO: pyridoxal 5'-phosphate salvage (GO:0009443)

Inferred computationally, by protein orthology, from the curated rice pathway; names of forms and residue numbers follow that pathway's proteins.

Part of: Cofactor biosyntheses

Steps (the source gives no order):

Reaction 1: pyridoxal 5'-phosphate synthase
Inputs: PDXP + O2
Outputs: H2O2 + PXLP
Takes place in: cytosol
Enzyme or catalyst: pyridoxal 5'-phosphate synthase, pyridoxamine phosphate oxidase activity (EC 1.4.3.5)
Where:
  PDXP = pyridoxine 5'-phosphate
  PXLP = pyridoxal 5'-phosphate(2-)
  pyridoxal 5'-phosphate synthase = any of HUMLU_hap_006825F.g1.t1, HUMLU_hap_000069F_018.g9.t1

Reaction 2: Pyridoxamine-phosphate oxidase
Inputs: PXAP + H2O + O2
Outputs: H2O2 + NH3 + PXLP
Takes place in: cytosol
Enzyme or catalyst: pyridoxal 5'-phosphate synthase, pyridoxamine phosphate oxidase activity (EC 1.4.3.5)
Where:
  PXAP = pyridoxamine 5'-phosphate

Members (2): HUMLU_hap_000069F_018.g9.t1, HUMLU_hap_006825F.g1.t1